Pathway: D-Amino acid metabolism - Pseudomonas azotoformans
KEGG pathway pazo00470
Organism: Pseudomonas azotoformans (Prokaryotes > Bacteria > other Gammaproteobacteria > Pseudomonas)
The steps and any description are KEGG's general ones. This genome's genes are matched to them by orthology.
Class: Metabolism > Metabolism of other amino acids

Hydroxyproline degradation, trans-4-hydroxy-L-proline => 2-oxoglutarate (module M00948, complete in this genome):
1. Hydroxyproline <=> cis-4-Hydroxy-D-proline (R03296, EC 5.1.1.8). Catalysed by 4-hydroxyproline epimerase: AYR47_23115.
2. cis-4-Hydroxy-D-proline => 1-Pyrroline-4-hydroxy-2-carboxylate. cis-4-Hydroxy-D-proline + Acceptor <=> 1-Pyrroline-4-hydroxy-2-carboxylate + Reduced acceptor (R11428, EC 1.5.99.-). Catalysed by D-hydroxyproline dehydrogenase: AYR47_23130.
3. 1-Pyrroline-4-hydroxy-2-carboxylate => 2,5-Dioxopentanoate. 1-Pyrroline-4-hydroxy-2-carboxylate + H2O <=> 2,5-Dioxopentanoate + Ammonia (R02280, EC 3.5.4.22). Catalysed by 1-pyrroline-4-hydroxy-2-carboxylate deaminase: AYR47_23120.
4. 2,5-Dioxopentanoate => 2-Oxoglutarate. 2,5-Dioxopentanoate + NADP+ + H2O <=> 2-Oxoglutarate + NADPH + H+ (R00264, EC 1.2.1.26). Catalysed by 2,5-dioxopentanoate dehydrogenase: AYR47_18585, AYR47_23125.

Further reactions:
* D-Arginine => 5-Guanidino-2-oxopentanoate. D-Arginine + Acceptor + H2O <=> 5-Guanidino-2-oxopentanoate + Ammonia + Reduced acceptor (R11018, EC 1.4.99.6). Catalysed by D-arginine dehydrogenase: AYR47_18375.
* L-Arginine <=> D-Arginine (R00567, EC 5.1.1.10). Catalysed by amino-acid racemase: AYR47_22665.
* L-Alanine <=> D-Alanine (R00401, EC 5.1.1.1). Catalysed by alanine racemase: alr (AYR47_05990).
* D-Alanine => D-Alanyl-D-alanine. ATP + 2 D-Alanine <=> ADP + Orthophosphate + D-Alanyl-D-alanine (R01150, EC 6.3.2.4). Catalysed by D-alanine-D-alanine ligase: AYR47_10770, AYR47_12025.
* L-Aspartate <=> D-Aspartate (R00491, EC 5.1.1.13). Catalysed by aspartate racemase: AYR47_28150.
* L-Glutamine <=> D-Glutamine (R00579, EC 5.1.1.10). Catalysed by amino-acid racemase: AYR47_22665.
* D-Glutamine => D-Glutamate. D-Glutamine + H2O <=> D-Glutamate + Ammonia (R01579, EC 3.5.1.38). Catalysed by glutamin-(asparagin-)ase: AYR47_27360.
* D-Glutamate => UDP-N-acetylmuramoyl-L-alanyl-D-glutamate. ATP + UDP-N-acetylmuramoyl-L-alanine + D-Glutamate <=> ADP + Orthophosphate + UDP-N-acetylmuramoyl-L-alanyl-D-glutamate (R02783, EC 6.3.2.9). Catalysed by UDP-N-acetylmuramoylalanine--D-glutamate ligase: murD (AYR47_12005).
* L-Glutamate <=> D-Glutamate (R00260, EC 5.1.1.3). Catalysed by glutamate racemase: AYR47_10985.
* L-Serine <=> D-Serine (R00589, EC 5.1.1.10). Catalysed by amino-acid racemase: AYR47_22665.
* L-Ornithine <=> D-Ornithine (R00672, EC 5.1.1.10). Catalysed by amino-acid racemase: AYR47_22665.
* D-Phenylalanine => Phenylpyruvate. D-Phenylalanine + H2O + Quinone <=> Phenylpyruvate + Ammonia + Hydroquinone (R01374, EC 1.4.5.1). Catalysed by D-amino-acid dehydrogenase: AYR47_04815, AYR47_06000.
* L-Cysteine <=> D-Cysteine (R00903, EC 5.1.1.10). Catalysed by amino-acid racemase: AYR47_22665.
* D-Cysteine => Pyruvate. D-Cysteine + H2O <=> Hydrogen sulfide + Ammonia + Pyruvate (R01874, EC 4.4.1.15). Catalysed by D-cysteine desulfhydrase: AYR47_08285.
* LL-2,6-Diaminoheptanedioate <=> meso-2,6-Diaminoheptanedioate (R02735, EC 5.1.1.7). Catalysed by diaminopimelate epimerase: AYR47_05900, AYR47_17220, AYR47_24825.
* meso-2,6-Diaminoheptanedioate => L-Lysine. meso-2,6-Diaminoheptanedioate <=> L-Lysine + CO2 (R00451, EC 4.1.1.20). Catalysed by diaminopimelate decarboxylase: AYR47_05895.
* L-Lysine <=> D-Lysine (R00460, EC 5.1.1.10). Catalysed by amino-acid racemase: AYR47_22665.

Other genes on the map:
* AYR47_25025: glutaminase
* AYR47_18380: ornithine cyclodeaminase

Modules complete in this genome:
* Hydroxyproline degradation, trans-4-hydroxy-L-proline => 2-oxoglutarate (M00948)
